Organism: Lactuca sativa
Source: MapMan bin assignment (PLAZA 5.0)

Subgroup 1 (6):
Lsat_1_v5_gn_2_109580, Lsat_1_v5_gn_2_25400, Lsat_1_v5_gn_5_125041, Lsat_1_v5_gn_6_24000, Lsat_1_v5_gn_6_29721, Lsat_1_v5_gn_8_83340

Subgroup 2 (9):
Lsat_1_v5_gn_1_69541, Lsat_1_v5_gn_5_182721, Lsat_1_v5_gn_2_17620, Lsat_1_v5_gn_2_40000, Lsat_1_v5_gn_2_48200, Lsat_1_v5_gn_7_17080, Lsat_1_v5_gn_1_74701, Lsat_1_v5_gn_9_48880, Lsat_1_v5_gn_6_82200

Subgroup 3 (7):
Lsat_1_v5_gn_1_23241 Lsat_1_v5_gn_2_120101 Lsat_1_v5_gn_2_58660 Lsat_1_v5_gn_3_78560 Lsat_1_v5_gn_5_113681 Lsat_1_v5_gn_7_85980 Lsat_1_v5_gn_9_63061

MapMan bin: Multi-process regulation > Rop-GTPase regulatory system > ROP GTPase effector activities
Identifier: 27.4.5
Parent bin: Multi-process regulation > Rop-GTPase regulatory system
Child terms with annotated genes: Multi-process regulation > Rop-GTPase regulatory system > ROP GTPase effector activities > GTPase effector (RIP) (6); Multi-process regulation > Rop-GTPase regulatory system > ROP GTPase effector activities > GTPase effector (RIC) (9); Multi-process regulation > Rop-GTPase regulatory system > ROP GTPase effector activities > GTPase effector (BDR) (7)
